52773.3 (emmamglass/Bacterial_Pathogens_GENRE_Database): Pentose and glucuronate interconversions
Organism: Schaalia meyeri
10 reactions and 9 genes.
The model file names no subsystems; reactions are grouped by the subsystem or pathway that their identifiers have in BiGG, VMH, KEGG or MetaCyc, so a group may be only a fragment of its pathway.
Identifiers like amy:ADJ76_07905 are KEGG genes, often of other species, which seem to stand in for this genome's matching genes.

- D-Mannonate + NAD <-> D-Fructuronate + NADH + H+ in the cytosol. D-Mannonate:NAD+ 5-oxidoreductase (EC 1.1.1.57), encoded by amy:ADJ76_07905.
- L-Lyxulose + ATP <-> L-Xylulose 1-phosphate + ADP + H+ in the cytosol. Atp:L-Xylulose 1-Phosphotransferase (EC 2.7.1.5), encoded by amy:ADJ76_05935.
- alpha-D-Ribulose + ATP <-> ADP + H+ + D-Ribulose5-phosphate in the cytosol. ATP:D-ribulose 5-phosphotransferase (EC 2.7.1.16), encoded by lpl:lp_3556.
- L-Ribulose + ATP <-> L-ribulose-5-phosphate + ADP + H+ in the cytosol. ATP:L-ribulose 5-phosphotransferase (EC 2.7.1.16), encoded by lpl:lp_3556.
- alpha-D-Xylose <-> D-Lyxulose in the cytosol. D-xylose aldose-ketose-isomerase (EC 5.3.1.5), encoded by amy:ADJ76_07965.
- Xylitol + NAD <-> NADH + H+ + D-Lyxulose in the cytosol. 2,3-cis-polyol(DPN) dehydrogenase (C3-5) (EC 1.1.1.9), encoded by amy:ADJ76_03350.
- ATP + D-Lyxulose <-> ADP + H+ + D-Xylulose5-phosphate in the cytosol. Xylulokinase (EC 2.7.1.17), encoded by amy:ADJ76_07960.
- D-Mannonate -> H2O + 2-keto-3-deoxygluconate in the cytosol. D-mannonate hydro-lyase (EC 4.2.1.8), encoded by amy:ADJ76_07910.
- 2-Dehydro-3-deoxy-D-xylonate <-> Pyruvate + Glycolaldehyde in the cytosol. 2-Dehydro-3-Deoxy-D-Pentonate Glycolaldehyde-Lyase (Pyruvate-Forming) (EC 4.1.2.28), encoded by lpav:PLANPX_0768.
- UTP + Glucose-1-phosphate <-> PPi + UDP-glucose in the cytosol. GALU (EC 2.7.7.9), encoded by amy:ADJ76_00260.

Genes: amy:ADJ76_07905, amy:ADJ76_05935, lpl:lp_3556, amy:ADJ76_07965, amy:ADJ76_03350, amy:ADJ76_07910, lpav:PLANPX_0768, amy:ADJ76_00260, amy:ADJ76_07960